# Pavir.J497500 targets (part 1 of 4)

Organism: Panicum virgatum
Source: PlantRegMap
Method: promoter motif matches that lie in conserved elements or pass the FunTFBS conservation filter

Targets with a functional binding site (FunTFBS) (943):
Pavir.1KG001600, Pavir.1KG001700, Pavir.1KG004000, Pavir.1KG029000, Pavir.1KG029700, Pavir.1KG029800, Pavir.1KG032200, Pavir.1KG032400, Pavir.1KG034400, Pavir.1KG046500, Pavir.1KG066800, Pavir.1KG077800, Pavir.1KG085600, Pavir.1KG091000, Pavir.1KG093600, Pavir.1KG119900, Pavir.1KG120800, Pavir.1KG136400, Pavir.1KG139700, Pavir.1KG156000, Pavir.1KG166800, Pavir.1KG176500, Pavir.1KG184800, Pavir.1KG186700, Pavir.1KG198700,
Pavir.1KG201700, Pavir.1KG227500, Pavir.1KG238000, Pavir.1KG246000, Pavir.1KG260100, Pavir.1KG260200, Pavir.1KG264100, Pavir.1KG277700, Pavir.1KG282800, Pavir.1KG311000, Pavir.1KG311600, Pavir.1KG331500, Pavir.1KG331600, Pavir.1KG342100, Pavir.1KG350400, Pavir.1KG358900, Pavir.1KG360700, Pavir.1KG360800, Pavir.1KG363100, Pavir.1KG366200, Pavir.1KG373100, Pavir.1KG393900, Pavir.1KG401100, Pavir.1KG402000, Pavir.1KG411500,
Pavir.1KG412800, Pavir.1KG415500, Pavir.1KG420300, Pavir.1KG429600, Pavir.1KG460900, Pavir.1KG469400, Pavir.1KG493400, Pavir.1KG506400, Pavir.1KG519500, Pavir.1KG540300, Pavir.1KG541700, Pavir.1KG543600, Pavir.1KG547800, Pavir.1KG549500, Pavir.1NG000600, Pavir.1NG001500, Pavir.1NG002200, Pavir.1NG002500, Pavir.1NG006800, Pavir.1NG024800, Pavir.1NG027200, Pavir.1NG032300, Pavir.1NG043200, Pavir.1NG047100, Pavir.1NG059700,
Pavir.1NG061800, Pavir.1NG073600, Pavir.1NG124400, Pavir.1NG130000, Pavir.1NG130300, Pavir.1NG195700, Pavir.1NG241500, Pavir.1NG284400, Pavir.1NG297600, Pavir.1NG309900, Pavir.1NG310300, Pavir.1NG317600, Pavir.1NG326300, Pavir.1NG356800, Pavir.1NG371900, Pavir.1NG377200, Pavir.1NG383100, Pavir.1NG412100, Pavir.1NG413400, Pavir.1NG424400, Pavir.1NG441400, Pavir.1NG444900, Pavir.1NG451300, Pavir.1NG474100, Pavir.1NG489300,
Pavir.1NG489400, Pavir.1NG497700, Pavir.1NG522100, Pavir.1NG532600, Pavir.1NG547300, Pavir.1NG554400, Pavir.1NG554500, Pavir.1NG557600, Pavir.1NG559500, Pavir.1NG561000, Pavir.1NG563300, Pavir.2KG006300, Pavir.2KG029600, Pavir.2KG066400, Pavir.2KG082100, Pavir.2KG096900, Pavir.2KG100900, Pavir.2KG118600, Pavir.2KG122200, Pavir.2KG127000, Pavir.2KG156000, Pavir.2KG162300, Pavir.2KG181100, Pavir.2KG192300, Pavir.2KG192400,
Pavir.2KG196900, Pavir.2KG204900, Pavir.2KG205100, Pavir.2KG210300, Pavir.2KG225100, Pavir.2KG226200, Pavir.2KG237700, Pavir.2KG256800, Pavir.2KG262500, Pavir.2KG265900, Pavir.2KG268900, Pavir.2KG277100, Pavir.2KG288900, Pavir.2KG297000, Pavir.2KG303400, Pavir.2KG306300, Pavir.2KG311600, Pavir.2KG334200, Pavir.2KG348700, Pavir.2KG352300, Pavir.2KG362400, Pavir.2KG363800, Pavir.2KG365900, Pavir.2KG376800, Pavir.2KG380900,
Pavir.2KG386300, Pavir.2KG388700, Pavir.2KG396400, Pavir.2KG409700, Pavir.2KG427000, Pavir.2KG427100, Pavir.2KG441900, Pavir.2KG444200, Pavir.2KG445800, Pavir.2KG446800, Pavir.2KG469800, Pavir.2KG473200, Pavir.2KG491300, Pavir.2KG498600, Pavir.2KG515700, Pavir.2KG523700, Pavir.2KG523800, Pavir.2KG528800, Pavir.2KG528900, Pavir.2KG549400, Pavir.2KG552100, Pavir.2KG552600, Pavir.2KG559200, Pavir.2KG563000, Pavir.2KG565000,
Pavir.2KG574500, Pavir.2KG579100, Pavir.2KG584200, Pavir.2NG020900, Pavir.2NG033400, Pavir.2NG040200, Pavir.2NG043000, Pavir.2NG047500, Pavir.2NG061300, Pavir.2NG073100, Pavir.2NG074600, Pavir.2NG077300, Pavir.2NG102200, Pavir.2NG149300, Pavir.2NG159200, Pavir.2NG172300, Pavir.2NG181500, Pavir.2NG182100, Pavir.2NG182200, Pavir.2NG185200, Pavir.2NG191900, Pavir.2NG199800, Pavir.2NG230400, Pavir.2NG239200, Pavir.2NG241600,
Pavir.2NG247700, Pavir.2NG264200, Pavir.2NG264300, Pavir.2NG264700, Pavir.2NG305900, Pavir.2NG319800, Pavir.2NG328500, Pavir.2NG351500, Pavir.2NG351700, Pavir.2NG392300, Pavir.2NG394300, Pavir.2NG399700, Pavir.2NG420900, Pavir.2NG421000, Pavir.2NG424900, Pavir.2NG436700, Pavir.2NG463300, Pavir.2NG488300, Pavir.2NG488400, Pavir.2NG490200, Pavir.2NG491800, Pavir.2NG497700, Pavir.2NG497800, Pavir.2NG519200, Pavir.2NG530100,
Pavir.2NG548200, Pavir.2NG552700, Pavir.2NG555500, Pavir.2NG557300, Pavir.2NG588900, Pavir.2NG593800, Pavir.2NG594600, Pavir.2NG598000, Pavir.2NG598100, Pavir.2NG616000, Pavir.2NG616100, Pavir.2NG636800, Pavir.2NG648200, Pavir.3KG001700, Pavir.3KG004700, Pavir.3KG005000, Pavir.3KG008200, Pavir.3KG008300, Pavir.3KG010400, Pavir.3KG022300, Pavir.3KG050000, Pavir.3KG064900, Pavir.3KG067000, Pavir.3KG079700, Pavir.3KG101100,
Pavir.3KG101200, Pavir.3KG102000, Pavir.3KG111100, Pavir.3KG115800, Pavir.3KG125000, Pavir.3KG171300, Pavir.3KG185500, Pavir.3KG199300, Pavir.3KG201600, Pavir.3KG217600, Pavir.3KG229700, Pavir.3KG263400, Pavir.3KG269300, Pavir.3KG274900, Pavir.3KG276400, Pavir.3KG309700, Pavir.3KG329700, Pavir.3KG333700, Pavir.3KG335300, Pavir.3KG375100, Pavir.3KG375600, Pavir.3KG375700, Pavir.3KG386400, Pavir.3KG388200, Pavir.3KG404700,
Pavir.3KG434400, Pavir.3KG445000, Pavir.3KG448700, Pavir.3KG452500, Pavir.3KG456400, Pavir.3KG460000, Pavir.3KG464800, Pavir.3KG469800, Pavir.3KG476600, Pavir.3KG480700, Pavir.3KG480800, Pavir.3KG485300, Pavir.3KG486600, Pavir.3KG489900, Pavir.3KG494700, Pavir.3KG505900, Pavir.3KG508800, Pavir.3KG513700, Pavir.3KG514800, Pavir.3KG517600, Pavir.3KG527300, Pavir.3KG537500, Pavir.3KG541900, Pavir.3KG543900, Pavir.3KG544000,
Pavir.3KG555700, Pavir.3KG562700, Pavir.3NG040400, Pavir.3NG040500, Pavir.3NG073300, Pavir.3NG109800, Pavir.3NG129200, Pavir.3NG129400, Pavir.3NG145600, Pavir.3NG172800, Pavir.3NG203500, Pavir.3NG203600, Pavir.3NG214000, Pavir.3NG218400, Pavir.3NG224700, Pavir.3NG224800, Pavir.3NG229700, Pavir.3NG235300, Pavir.3NG239400, Pavir.3NG244700, Pavir.3NG249500, Pavir.3NG255700, Pavir.3NG264400, Pavir.3NG275900, Pavir.3NG283500,
Pavir.3NG298300, Pavir.3NG312400, Pavir.3NG319100, Pavir.4KG030200, Pavir.4KG032300, Pavir.4KG041300, Pavir.4KG044800, Pavir.4KG053900, Pavir.4KG063000, Pavir.4KG063100, Pavir.4KG077900, Pavir.4KG084900, Pavir.4KG091400, Pavir.4KG093300, Pavir.4KG124800, Pavir.4KG138900, Pavir.4KG141400, Pavir.4KG171400, Pavir.4KG175400, Pavir.4KG175700, Pavir.4KG195900, Pavir.4KG210300, Pavir.4KG220700, Pavir.4KG222900, Pavir.4KG224700,
Pavir.4KG228500, Pavir.4KG234200, Pavir.4KG260100, Pavir.4KG284600, Pavir.4KG305200, Pavir.4KG309300, Pavir.4KG309400, Pavir.4KG335500, Pavir.4KG364600, Pavir.4KG380200, Pavir.4KG383200, Pavir.4KG386800, Pavir.4KG392200, Pavir.4KG395600, Pavir.4KG403500, Pavir.4NG027700, Pavir.4NG038500, Pavir.4NG044200, Pavir.4NG050400, Pavir.4NG057400, Pavir.4NG068100, Pavir.4NG076600, Pavir.4NG081700, Pavir.4NG129700, Pavir.4NG131800,
Pavir.4NG137400, Pavir.4NG155500, Pavir.4NG169400, Pavir.4NG181200, Pavir.4NG184700, Pavir.4NG184900, Pavir.4NG202900, Pavir.4NG212400, Pavir.4NG212500, Pavir.4NG213500, Pavir.4NG233200, Pavir.4NG245900, Pavir.4NG287400, Pavir.5KG006800, Pavir.5KG025700, Pavir.5KG040000, Pavir.5KG046300, Pavir.5KG047200, Pavir.5KG049000, Pavir.5KG053300, Pavir.5KG054000, Pavir.5KG054100, Pavir.5KG061000, Pavir.5KG061900, Pavir.5KG076000,
Pavir.5KG076300, Pavir.5KG082300, Pavir.5KG093500, Pavir.5KG097300, Pavir.5KG114200, Pavir.5KG154100, Pavir.5KG168900, Pavir.5KG171200, Pavir.5KG172300, Pavir.5KG179000, Pavir.5KG199300, Pavir.5KG202000, Pavir.5KG202400, Pavir.5KG211700, Pavir.5KG211800, Pavir.5KG217300, Pavir.5KG224900, Pavir.5KG227200, Pavir.5KG242300, Pavir.5KG248200, Pavir.5KG249300, Pavir.5KG257000, Pavir.5KG281400, Pavir.5KG293800, Pavir.5KG296800,
Pavir.5KG321200, Pavir.5KG322900, Pavir.5KG335900, Pavir.5KG337000, Pavir.5KG337100, Pavir.5KG338100, Pavir.5KG344800, Pavir.5KG359400, Pavir.5KG405500, Pavir.5KG412300, Pavir.5KG416300, Pavir.5KG422100, Pavir.5KG465900, Pavir.5KG475100, Pavir.5KG489200, Pavir.5KG503100, Pavir.5KG517400, Pavir.5KG522100, Pavir.5KG534700, Pavir.5KG537200, Pavir.5KG537300, Pavir.5KG551100, Pavir.5KG564700, Pavir.5KG566300, Pavir.5KG584400,
Pavir.5KG652500, Pavir.5KG654300, Pavir.5KG657300, Pavir.5KG660500, Pavir.5KG668700, Pavir.5KG673400, Pavir.5KG706500, Pavir.5KG710300, Pavir.5KG714900, Pavir.5KG721600, Pavir.5KG722400, Pavir.5KG722500, Pavir.5KG741900, Pavir.5KG750400, Pavir.5KG768700, Pavir.5KG769900, Pavir.5KG779900, Pavir.5KG781400, Pavir.5NG002900, Pavir.5NG014000, Pavir.5NG016000, Pavir.5NG020900, Pavir.5NG021400, Pavir.5NG025700, Pavir.5NG037200,
Pavir.5NG046400, Pavir.5NG069000, Pavir.5NG075500, Pavir.5NG077700, Pavir.5NG086200, Pavir.5NG087900, Pavir.5NG088600, Pavir.5NG110600, Pavir.5NG112600, Pavir.5NG123600, Pavir.5NG135700, Pavir.5NG142600, Pavir.5NG145300, Pavir.5NG150300, Pavir.5NG154100, Pavir.5NG154800, Pavir.5NG164100, Pavir.5NG173100, Pavir.5NG173200, Pavir.5NG175700, Pavir.5NG178900, Pavir.5NG187800, Pavir.5NG205500, Pavir.5NG248700, Pavir.5NG248800,
Pavir.5NG261500, Pavir.5NG267500, Pavir.5NG269900, Pavir.5NG270000, Pavir.5NG276900, Pavir.5NG288000, Pavir.5NG297200, Pavir.5NG307100, Pavir.5NG307200, Pavir.5NG312400, Pavir.5NG318800, Pavir.5NG335000, Pavir.5NG337700, Pavir.5NG364600, Pavir.5NG371300, Pavir.5NG372600, Pavir.5NG390600, Pavir.5NG409900, Pavir.5NG410300, Pavir.5NG417000, Pavir.5NG451200, Pavir.5NG457200, Pavir.5NG460900, Pavir.5NG477900, Pavir.5NG490300,
Pavir.5NG496600, Pavir.5NG497600, Pavir.5NG507000, Pavir.5NG514700, Pavir.5NG525800, Pavir.5NG528400, Pavir.5NG535200, Pavir.5NG542900, Pavir.5NG555400, Pavir.5NG558800, Pavir.5NG574100, Pavir.5NG582400, Pavir.5NG583300, Pavir.5NG603400, Pavir.5NG604400, Pavir.5NG606500, Pavir.5NG626200, Pavir.5NG628000, Pavir.5NG630700, Pavir.5NG644200, Pavir.6KG013200, Pavir.6KG034700, Pavir.6KG046000, Pavir.6KG064300, Pavir.6KG099900,
Pavir.6KG109400, Pavir.6KG127400, Pavir.6KG131200, Pavir.6KG143200, Pavir.6KG143300, Pavir.6KG154300, Pavir.6KG183500, Pavir.6KG190500, Pavir.6KG201600, Pavir.6KG229600, Pavir.6KG230900, Pavir.6KG238600, Pavir.6KG254700, Pavir.6KG273500, Pavir.6KG276400, Pavir.6KG279300, Pavir.6KG300300, Pavir.6KG306000, Pavir.6KG321300, Pavir.6KG353100, Pavir.6KG360000, Pavir.6KG367100, Pavir.6KG376900, Pavir.6KG383100, Pavir.6NG054700,
Pavir.6NG056000, Pavir.6NG115900, Pavir.6NG116000, Pavir.6NG124600, Pavir.6NG126700, Pavir.6NG137800, Pavir.6NG149500, Pavir.6NG180700, Pavir.6NG182100, Pavir.6NG190800, Pavir.6NG214500, Pavir.6NG236200, Pavir.6NG258500, Pavir.6NG273700, Pavir.6NG277200, Pavir.6NG283200, Pavir.6NG295700, Pavir.6NG295800, Pavir.6NG297500, Pavir.6NG297600, Pavir.6NG323400, Pavir.6NG339700, Pavir.6NG350000, Pavir.7KG000300, Pavir.7KG028100,
Pavir.7KG042000, Pavir.7KG059000, Pavir.7KG063900, Pavir.7KG083000, Pavir.7KG095300, Pavir.7KG120800, Pavir.7KG131600, Pavir.7KG151600, Pavir.7KG154800, Pavir.7KG161200, Pavir.7KG171900, Pavir.7KG180500, Pavir.7KG190700, Pavir.7KG207800, Pavir.7KG218200, Pavir.7KG225400, Pavir.7KG242700, Pavir.7KG261100, Pavir.7KG266700, Pavir.7KG267000, Pavir.7KG286500, Pavir.7KG288800, Pavir.7KG297100, Pavir.7KG317100, Pavir.7KG345600,
Pavir.7KG356300, Pavir.7KG356900, Pavir.7KG360100, Pavir.7KG362000, Pavir.7KG362800, Pavir.7KG365000, Pavir.7KG375600, Pavir.7KG383800, Pavir.7KG412600, Pavir.7KG422900, Pavir.7KG425000, Pavir.7KG425100, Pavir.7KG429100, Pavir.7KG429200, Pavir.7KG433600, Pavir.7NG035400, Pavir.7NG040200, Pavir.7NG046000, Pavir.7NG053600, Pavir.7NG054600, Pavir.7NG056400, Pavir.7NG099400, Pavir.7NG106900, Pavir.7NG107100, Pavir.7NG113700,
Pavir.7NG163100, Pavir.7NG203400, Pavir.7NG208600, Pavir.7NG212100, Pavir.7NG226000, Pavir.7NG226900, Pavir.7NG251800, Pavir.7NG251900, Pavir.7NG279100, Pavir.7NG291400, Pavir.7NG315800, Pavir.7NG315900, Pavir.7NG317900, Pavir.7NG319600, Pavir.7NG322600, Pavir.7NG322700, Pavir.7NG324900, Pavir.7NG328000, Pavir.7NG351000, Pavir.7NG362600, Pavir.7NG367500, Pavir.7NG372800, Pavir.7NG372900, Pavir.7NG378300, Pavir.7NG397600,
Pavir.7NG398600, Pavir.7NG408400, Pavir.7NG418900, Pavir.7NG436500, Pavir.7NG438600, Pavir.7NG445300, Pavir.8KG009400, Pavir.8KG009500, Pavir.8KG023000, Pavir.8KG023100, Pavir.8KG029700, Pavir.8KG047000, Pavir.8KG054000, Pavir.8KG059000, Pavir.8KG059200, Pavir.8KG064600, Pavir.8KG081100, Pavir.8KG082500, Pavir.8KG094900, Pavir.8KG151900, Pavir.8KG181200, Pavir.8KG285900, Pavir.8KG298200, Pavir.8KG298300, Pavir.8KG302300,
Pavir.8KG314900, Pavir.8KG322500, Pavir.8KG353900, Pavir.8KG358300, Pavir.8KG358400, Pavir.8KG365200, Pavir.8KG370300, Pavir.8KG391000, Pavir.8KG395600, Pavir.8KG395800, Pavir.8NG009800, Pavir.8NG027600, Pavir.8NG032800, Pavir.8NG050300, Pavir.8NG050600, Pavir.8NG053200, Pavir.8NG054300, Pavir.8NG060700, Pavir.8NG067600, Pavir.8NG072000, Pavir.8NG083700, Pavir.8NG092600, Pavir.8NG092700, Pavir.8NG099600, Pavir.8NG099700,
Pavir.8NG109000, Pavir.8NG109700, Pavir.8NG120300, Pavir.8NG164900, Pavir.8NG166700, Pavir.8NG183100, Pavir.8NG197800, Pavir.8NG206000, Pavir.8NG247400, Pavir.8NG257900, Pavir.8NG269800, Pavir.8NG271400, Pavir.8NG308100, Pavir.8NG308700, Pavir.8NG313900, Pavir.9KG016700, Pavir.9KG017600, Pavir.9KG026700, Pavir.9KG039300, Pavir.9KG048600, Pavir.9KG053900, Pavir.9KG084500, Pavir.9KG092000, Pavir.9KG098300, Pavir.9KG108100,
Pavir.9KG112400, Pavir.9KG116400, Pavir.9KG124600, Pavir.9KG132900, Pavir.9KG135000, Pavir.9KG136400, Pavir.9KG140200, Pavir.9KG154100, Pavir.9KG163700, Pavir.9KG171300, Pavir.9KG175000, Pavir.9KG189300, Pavir.9KG198900, Pavir.9KG211300, Pavir.9KG220300, Pavir.9KG220800, Pavir.9KG227900, Pavir.9KG229300, Pavir.9KG245100, Pavir.9KG246600, Pavir.9KG267000, Pavir.9KG277100, Pavir.9KG281700, Pavir.9KG327300, Pavir.9KG328300,
Pavir.9KG340000, Pavir.9KG344900, Pavir.9KG345000, Pavir.9KG346000, Pavir.9KG356700, Pavir.9KG359500, Pavir.9KG365700, Pavir.9KG375400, Pavir.9KG400900, Pavir.9KG444500, Pavir.9KG452200, Pavir.9KG468700, Pavir.9KG473300, Pavir.9KG495900, Pavir.9KG505600, Pavir.9KG508900, Pavir.9KG527700, Pavir.9KG540900, Pavir.9KG547300, Pavir.9KG551800, Pavir.9KG566300, Pavir.9KG568400, Pavir.9KG568700, Pavir.9KG577100, Pavir.9KG583200,
Pavir.9KG588800, Pavir.9KG592800, Pavir.9KG594300, Pavir.9KG615600, Pavir.9KG629500, Pavir.9KG635000, Pavir.9KG635500, Pavir.9KG636200, Pavir.9KG641500, Pavir.9KG644300, Pavir.9KG653500, Pavir.9NG013600, Pavir.9NG014300, Pavir.9NG027400, Pavir.9NG034500, Pavir.9NG035000, Pavir.9NG044300, Pavir.9NG065300, Pavir.9NG068700, Pavir.9NG084300, Pavir.9NG089000, Pavir.9NG089800, Pavir.9NG096500, Pavir.9NG108000, Pavir.9NG111900,
Pavir.9NG112200, Pavir.9NG121700, Pavir.9NG121800, Pavir.9NG128000, Pavir.9NG130800, Pavir.9NG134800, Pavir.9NG138200, Pavir.9NG145200, Pavir.9NG164800, Pavir.9NG180700, Pavir.9NG186000, Pavir.9NG203700, Pavir.9NG234300, Pavir.9NG238100, Pavir.9NG242600, Pavir.9NG261500, Pavir.9NG293900, Pavir.9NG296300, Pavir.9NG333900, Pavir.9NG342600, Pavir.9NG359200, Pavir.9NG368200, Pavir.9NG385400, Pavir.9NG395300, Pavir.9NG396500,
Pavir.9NG413300, Pavir.9NG441500, Pavir.9NG454100, Pavir.9NG469000, Pavir.9NG469400, Pavir.9NG479000, Pavir.9NG479500, Pavir.9NG484600, Pavir.9NG487600, Pavir.9NG510100, Pavir.9NG518300, Pavir.9NG539800, Pavir.9NG575200, Pavir.9NG575300, Pavir.9NG576900, Pavir.9NG580100, Pavir.9NG583400, Pavir.9NG596900, Pavir.9NG617600, Pavir.9NG617700, Pavir.9NG632600, Pavir.9NG634100, Pavir.9NG641500, Pavir.9NG663800, Pavir.9NG664600,
Pavir.9NG670800, Pavir.9NG672600, Pavir.9NG681500, Pavir.9NG682200, Pavir.9NG682500, Pavir.9NG689700, Pavir.9NG736700, Pavir.9NG740300, Pavir.9NG759600, Pavir.9NG760400, Pavir.9NG771000, Pavir.9NG772100, Pavir.9NG773800, Pavir.9NG777200, Pavir.9NG783300, Pavir.9NG792100, Pavir.9NG808000, Pavir.9NG817100, Pavir.9NG818500, Pavir.9NG827000, Pavir.9NG831600, Pavir.9NG832700, Pavir.9NG833900, Pavir.9NG843000, Pavir.9NG853600,
Pavir.J039800, Pavir.J075300, Pavir.J084100, Pavir.J113900, Pavir.J125800, Pavir.J126100, Pavir.J129700, Pavir.J181800, Pavir.J197400, Pavir.J203300, Pavir.J225000, Pavir.J249900, Pavir.J267800, Pavir.J311200, Pavir.J337600, Pavir.J353500, Pavir.J364300, Pavir.J365100, Pavir.J385300, Pavir.J397600, Pavir.J400000, Pavir.J400800, Pavir.J402300, Pavir.J403000, Pavir.J424900,
Pavir.J426000, Pavir.J435400, Pavir.J459400, Pavir.J460800, Pavir.J465600, Pavir.J469000, Pavir.J495200, Pavir.J504400, Pavir.J504500, Pavir.J566300, Pavir.J573200, Pavir.J600300, Pavir.J638400, Pavir.J674100, Pavir.J716800, Pavir.J757000, Pavir.J757800, Pavir.J783500

Targets with a motif in a conserved element (4813):
Pavir.1KG002700, Pavir.1KG002800, Pavir.1KG003000, Pavir.1KG005900, Pavir.1KG009900, Pavir.1KG010300, Pavir.1KG012600, Pavir.1KG012700, Pavir.1KG012800, Pavir.1KG014500, Pavir.1KG019800, Pavir.1KG021400, Pavir.1KG024100, Pavir.1KG024300, Pavir.1KG024400, Pavir.1KG024700, Pavir.1KG026600, Pavir.1KG027100, Pavir.1KG027600, Pavir.1KG028300, Pavir.1KG029100, Pavir.1KG029500, Pavir.1KG032100, Pavir.1KG034000, Pavir.1KG036200,
Pavir.1KG037300, Pavir.1KG039100, Pavir.1KG040000, Pavir.1KG040200, Pavir.1KG040300, Pavir.1KG041500, Pavir.1KG041600, Pavir.1KG044400, Pavir.1KG048200, Pavir.1KG055000, Pavir.1KG055100, Pavir.1KG057900, Pavir.1KG058000, Pavir.1KG066500, Pavir.1KG069600, Pavir.1KG072000, Pavir.1KG075500, Pavir.1KG076700, Pavir.1KG078700, Pavir.1KG081100, Pavir.1KG083500, Pavir.1KG089100, Pavir.1KG091500, Pavir.1KG091700, Pavir.1KG094100,
Pavir.1KG097000, Pavir.1KG097500, Pavir.1KG098300, Pavir.1KG099600, Pavir.1KG100200, Pavir.1KG100300, Pavir.1KG103600, Pavir.1KG103700, Pavir.1KG105900, Pavir.1KG110100, Pavir.1KG111300, Pavir.1KG117300, Pavir.1KG119800, Pavir.1KG120100, Pavir.1KG121200, Pavir.1KG122400, Pavir.1KG123400, Pavir.1KG124000, Pavir.1KG124800, Pavir.1KG125000, Pavir.1KG129100, Pavir.1KG134000, Pavir.1KG139300, Pavir.1KG145600, Pavir.1KG151200,
Pavir.1KG151900, Pavir.1KG154000, Pavir.1KG159800, Pavir.1KG163400, Pavir.1KG171300, Pavir.1KG172600, Pavir.1KG174000, Pavir.1KG175200, Pavir.1KG175300, Pavir.1KG176000, Pavir.1KG176100, Pavir.1KG178300, Pavir.1KG178400, Pavir.1KG180300, Pavir.1KG181200, Pavir.1KG182500, Pavir.1KG185000, Pavir.1KG189800, Pavir.1KG191000, Pavir.1KG197200, Pavir.1KG200400, Pavir.1KG203000, Pavir.1KG211100, Pavir.1KG216900, Pavir.1KG218300,
Pavir.1KG220400, Pavir.1KG226000, Pavir.1KG226700, Pavir.1KG228800, Pavir.1KG229400, Pavir.1KG232800, Pavir.1KG235300, Pavir.1KG235900, Pavir.1KG236300, Pavir.1KG237100, Pavir.1KG240100, Pavir.1KG241000, Pavir.1KG244400, Pavir.1KG248200, Pavir.1KG252900, Pavir.1KG257000, Pavir.1KG265100, Pavir.1KG266400, Pavir.1KG269300, Pavir.1KG277500, Pavir.1KG278800, Pavir.1KG280500, Pavir.1KG280900, Pavir.1KG281000, Pavir.1KG281100,
Pavir.1KG284600, Pavir.1KG292000, Pavir.1KG292200, Pavir.1KG294300, Pavir.1KG295700, Pavir.1KG296700, Pavir.1KG296900, Pavir.1KG299900, Pavir.1KG300000, Pavir.1KG305400, Pavir.1KG306500, Pavir.1KG308800, Pavir.1KG309700, Pavir.1KG310200, Pavir.1KG310400, Pavir.1KG313800, Pavir.1KG314000, Pavir.1KG314400, Pavir.1KG314600, Pavir.1KG333300, Pavir.1KG333800, Pavir.1KG335100, Pavir.1KG339700, Pavir.1KG340100, Pavir.1KG343500,
Pavir.1KG353100, Pavir.1KG357800, Pavir.1KG359300, Pavir.1KG360300, Pavir.1KG360400, Pavir.1KG364400, Pavir.1KG368100, Pavir.1KG371500, Pavir.1KG376200, Pavir.1KG377300, Pavir.1KG377500, Pavir.1KG386300, Pavir.1KG386400, Pavir.1KG387200, Pavir.1KG394000, Pavir.1KG394900, Pavir.1KG395600, Pavir.1KG397000, Pavir.1KG402400, Pavir.1KG404200, Pavir.1KG408900, Pavir.1KG411100, Pavir.1KG411400, Pavir.1KG412200, Pavir.1KG412700,
Pavir.1KG414100, Pavir.1KG415600, Pavir.1KG416600, Pavir.1KG416900, Pavir.1KG417200, Pavir.1KG418400, Pavir.1KG418700, Pavir.1KG427200, Pavir.1KG428200, Pavir.1KG430700, Pavir.1KG432800, Pavir.1KG433900, Pavir.1KG434900, Pavir.1KG435000, Pavir.1KG437100, Pavir.1KG438800, Pavir.1KG439200, Pavir.1KG439400, Pavir.1KG443400, Pavir.1KG443500, Pavir.1KG445800, Pavir.1KG450100, Pavir.1KG450300, Pavir.1KG453000, Pavir.1KG455500,
Pavir.1KG456500, Pavir.1KG456800, Pavir.1KG458600, Pavir.1KG465500, Pavir.1KG466900, Pavir.1KG468000, Pavir.1KG470100, Pavir.1KG471700, Pavir.1KG472300, Pavir.1KG474000, Pavir.1KG474100, Pavir.1KG474200, Pavir.1KG474400, Pavir.1KG476000, Pavir.1KG477600, Pavir.1KG478800, Pavir.1KG479000, Pavir.1KG479700, Pavir.1KG486700, Pavir.1KG488100, Pavir.1KG488500, Pavir.1KG488600, Pavir.1KG490100, Pavir.1KG492000, Pavir.1KG492700,
Pavir.1KG493800, Pavir.1KG494300, Pavir.1KG495700, Pavir.1KG497400, Pavir.1KG499800, Pavir.1KG503600, Pavir.1KG503900, Pavir.1KG509000, Pavir.1KG510200, Pavir.1KG513200, Pavir.1KG513900, Pavir.1KG515400, Pavir.1KG515500, Pavir.1KG515600, Pavir.1KG516600, Pavir.1KG523700, Pavir.1KG523800, Pavir.1KG527700, Pavir.1KG529100, Pavir.1KG532200, Pavir.1KG534600, Pavir.1KG536200, Pavir.1KG536800, Pavir.1KG537300, Pavir.1KG538200,
Pavir.1KG538800, Pavir.1KG540600, Pavir.1KG541300, Pavir.1KG541400, Pavir.1KG541500, Pavir.1KG541600, Pavir.1KG545000, Pavir.1KG545200, Pavir.1KG545900, Pavir.1KG547000, Pavir.1KG548700, Pavir.1KG548800, Pavir.1KG551800, Pavir.1KG554200, Pavir.1KG556500, Pavir.1KG557300, Pavir.1NG002400, Pavir.1NG003800, Pavir.1NG004000, Pavir.1NG005800, Pavir.1NG008100, Pavir.1NG008600, Pavir.1NG009500, Pavir.1NG009600, Pavir.1NG010200,
Pavir.1NG014000, Pavir.1NG017600, Pavir.1NG020000, Pavir.1NG021300, Pavir.1NG021400, Pavir.1NG024700, Pavir.1NG025600, Pavir.1NG026400, Pavir.1NG029800, Pavir.1NG030600, Pavir.1NG030900, Pavir.1NG033400, Pavir.1NG033600, Pavir.1NG033900, Pavir.1NG036400, Pavir.1NG037400, Pavir.1NG040100, Pavir.1NG040500, Pavir.1NG041400, Pavir.1NG044600, Pavir.1NG045500, Pavir.1NG046400, Pavir.1NG047500, Pavir.1NG047600, Pavir.1NG048000,
Pavir.1NG054800, Pavir.1NG054900, Pavir.1NG056600, Pavir.1NG058000, Pavir.1NG060000, Pavir.1NG062100, Pavir.1NG062200, Pavir.1NG062300, Pavir.1NG063100, Pavir.1NG064500, Pavir.1NG064800, Pavir.1NG073400, Pavir.1NG075000, Pavir.1NG078300, Pavir.1NG078400, Pavir.1NG080100, Pavir.1NG080200, Pavir.1NG080500, Pavir.1NG082500, Pavir.1NG086700, Pavir.1NG089300, Pavir.1NG090600, Pavir.1NG093700, Pavir.1NG093800, Pavir.1NG095200,
Pavir.1NG104500, Pavir.1NG106000, Pavir.1NG106300, Pavir.1NG107100, Pavir.1NG108600, Pavir.1NG112000, Pavir.1NG112100, Pavir.1NG115200, Pavir.1NG116300, Pavir.1NG116500, Pavir.1NG123000, Pavir.1NG128000, Pavir.1NG128100, Pavir.1NG128300, Pavir.1NG133200, Pavir.1NG138600, Pavir.1NG140900, Pavir.1NG147100, Pavir.1NG156500, Pavir.1NG178200, Pavir.1NG178300, Pavir.1NG192100, Pavir.1NG194600, Pavir.1NG197600, Pavir.1NG203200,
Pavir.1NG218100, Pavir.1NG221700, Pavir.1NG222900, Pavir.1NG225500, Pavir.1NG236500, Pavir.1NG238700, Pavir.1NG238800, Pavir.1NG240100, Pavir.1NG243700, Pavir.1NG245300, Pavir.1NG252400, Pavir.1NG252500, Pavir.1NG258600, Pavir.1NG259100, Pavir.1NG259500, Pavir.1NG260900, Pavir.1NG261600, Pavir.1NG263100, Pavir.1NG263900, Pavir.1NG271300, Pavir.1NG272100, Pavir.1NG276100, Pavir.1NG276700, Pavir.1NG278200, Pavir.1NG279600,
Pavir.1NG281200, Pavir.1NG282400, Pavir.1NG285700, Pavir.1NG288000, Pavir.1NG288400, Pavir.1NG289900, Pavir.1NG292300, Pavir.1NG293000, Pavir.1NG293500, Pavir.1NG294600, Pavir.1NG300600, Pavir.1NG301200, Pavir.1NG302600, Pavir.1NG303800, Pavir.1NG309000, Pavir.1NG311600, Pavir.1NG315400, Pavir.1NG317200, Pavir.1NG319200, Pavir.1NG321100, Pavir.1NG323400, Pavir.1NG326800, Pavir.1NG329100, Pavir.1NG332600, Pavir.1NG341000,
Pavir.1NG341700, Pavir.1NG342800, Pavir.1NG343100, Pavir.1NG345600, Pavir.1NG347900, Pavir.1NG350200, Pavir.1NG352400, Pavir.1NG356400, Pavir.1NG356600, Pavir.1NG360000, Pavir.1NG361000, Pavir.1NG372000, Pavir.1NG377400, Pavir.1NG377600, Pavir.1NG378900, Pavir.1NG379200, Pavir.1NG381300, Pavir.1NG381500, Pavir.1NG382100, Pavir.1NG382200, Pavir.1NG382400, Pavir.1NG382900, Pavir.1NG387400, Pavir.1NG388500, Pavir.1NG390800,
Pavir.1NG391900, Pavir.1NG394000, Pavir.1NG397900, Pavir.1NG398600, Pavir.1NG399700, Pavir.1NG401000, Pavir.1NG401100, Pavir.1NG403200, Pavir.1NG404400, Pavir.1NG404700, Pavir.1NG404800, Pavir.1NG404900, Pavir.1NG408300, Pavir.1NG409100, Pavir.1NG410000, Pavir.1NG413000, Pavir.1NG413100, Pavir.1NG414200, Pavir.1NG414400, Pavir.1NG415500, Pavir.1NG418500, Pavir.1NG422500, Pavir.1NG422600, Pavir.1NG424000, Pavir.1NG424700,
Pavir.1NG424900, Pavir.1NG425200, Pavir.1NG425300, Pavir.1NG426400, Pavir.1NG439300, Pavir.1NG439700, Pavir.1NG440000, Pavir.1NG443500, Pavir.1NG446600, Pavir.1NG449100, Pavir.1NG450500, Pavir.1NG453200, Pavir.1NG455900, Pavir.1NG456000, Pavir.1NG456100, Pavir.1NG457500, Pavir.1NG457900, Pavir.1NG459500, Pavir.1NG460000, Pavir.1NG460600, Pavir.1NG464100, Pavir.1NG465400, Pavir.1NG465500, Pavir.1NG467000, Pavir.1NG468000,
Pavir.1NG469000, Pavir.1NG473900, Pavir.1NG475000, Pavir.1NG475200, Pavir.1NG476300, Pavir.1NG477000, Pavir.1NG479100, Pavir.1NG480800, Pavir.1NG485000, Pavir.1NG486100, Pavir.1NG487100, Pavir.1NG494700, Pavir.1NG495200, Pavir.1NG496600, Pavir.1NG497500, Pavir.1NG497800, Pavir.1NG497900, Pavir.1NG498900, Pavir.1NG500300, Pavir.1NG501500, Pavir.1NG501600, Pavir.1NG509100, Pavir.1NG509500, Pavir.1NG511800, Pavir.1NG512200
